Path2Models BMID000000140771: Fluorobenzoate degradation
Organism: Acinetobacter sp. (strain ADP1)
14 reactions and 9 genes.
The model assigns no subsystems; reactions are grouped by the KEGG pathway of their KEGG reaction, so a group may be only a fragment of its pathway. Arrows are two-way because the pipeline did not curate directions.

reaction | equation | compartment | EC | gene rule | PMID
5-fluoromuconolactone lactonohydrolase | H2O + 5-Fluoromuconolactone <=> 2 H(+) + maleylacetate + fluoride | intracellular | 3.1.1.45 | ACIAD_RS12175 | -
4-fluoromuconolactone lactonohydrolase | H2O + 4-Fluoromuconolactone <=> 2 H(+) + maleylacetate + fluoride | intracellular | 3.1.1.45 | ACIAD_RS12175 | -
3-fluorocatechol:oxygen 1,2-oxidoreductase | 2 H(+) + 2-fluoromuconate <=> dioxygen + 3-fluorocatechol | intracellular | 1.13.11.1 | catA | -
3-fluorocyclohexadiene-cis,cis-1,2-diol-1-carboxylate:NAD+oxidoreductase (decarboxylating) | H(+) + NAD(+) + 3-Fluorocyclohexadiene-cis,cis-1,2-diol-1-carboxylate <=> H(+) + NADH(2-) + CO(2) + 3-fluorocatechol | intracellular | 1.3.1.25 | benD | -
4-fluorocyclohexadiene-cis,cis-1,2-diol-1-carboxylate:NAD+oxidoreductase (decarboxylating) | H(+) + NAD(+) + 4-Fluorocyclohexadiene-cis,cis-1,2-diol-1-carboxylate <=> H(+) + NADH(2-) + CO(2) + 4-Fluorocatechol | intracellular | 1.3.1.25 | benD | -
5-Fluorocyclohexadiene-cis,cis-1,2-diol-1-carboxylate:NAD+oxidoreductase (decarboxylating) | H(+) + NAD(+) + 5-Fluorocyclohexadiene-cis,cis-1,2-diol-1-carboxylate <=> H(+) + NADH(2-) + CO(2) + 4-Fluorocatechol | intracellular | 1.3.1.25 | benD | -
4-fluorocatechol:oxygen 1,2-oxidoreductase | 2 H(+) + 3-Fluoro-cis,cis-muconate <=> dioxygen + 4-Fluorocatechol | intracellular | 1.13.11.1 | catA | -
3-fluorobenzoate,NADH:oxygen oxidoreductase (1,2-hydroxylating) | H(+) + NADH(2-) + dioxygen + 3-fluorobenzoate <=> NAD(+) + 5-Fluorocyclohexadiene-cis,cis-1,2-diol-1-carboxylate | intracellular | 1.14.12.10 | benA or benB or benC | -
4-fluorobenzoate,NADH:oxygen oxidoreductase (1,2-hydroxylating) | H(+) + NADH(2-) + dioxygen + 4-fluorobenzoate <=> NAD(+) + 4-Fluorocyclohexadiene-cis,cis-1,2-diol-1-carboxylate | intracellular | 1.14.12.10 | benA or benB or benC | -
2-fluorobenzoate,NADH:oxygen oxidoreductase (1,2-hydroxylating) | H(+) + NADH(2-) + dioxygen + 2-fluorobenzoate <=> NAD(+) + 2-Fluorocyclohexadiene-cis,cis-1,2-diol-1-carboxylate | intracellular | 1.14.12.10 | benA or benB or benC | -
2-fluorobenzoate,NADH:oxygen oxidoreductase (1,2-hydroxylating) | H(+) + NADH(2-) + dioxygen + 2-fluorobenzoate <=> NAD(+) + 6-Fluorocyclohexadiene-cis,cis-1,2-diol-1-carboxylate | intracellular | 1.14.12.10 | benA or benB or benC | -
3-fluorobenzoate,NADH:oxygen oxidoreductase (1,2-hydroxylating) | H(+) + NADH(2-) + dioxygen + 3-fluorobenzoate <=> NAD(+) + 3-Fluorocyclohexadiene-cis,cis-1,2-diol-1-carboxylate | intracellular | 1.14.12.10 | benA or benB or benC | -
4-fluoromuconolactone lyase (decyclizing) | H(+) + 3-Fluoro-cis,cis-muconate <=> 4-Fluoromuconolactone | intracellular | 5.5.1.1 | ACIAD_RS06680 | -
3,5-dibromo-4-hydroxybenzamide hydro-lyase (nitrile-forming) | H2O + 3,5-dibromo-4-oxidobenzonitrile(1-) <=> 3,5-Dibromo-4-hydroxybenzamide | intracellular | 4.2.1.84 | nthB or nthA | -

Genes: ACIAD_RS12175, catA, benA, benB, benC, benD, ACIAD_RS06680, nthB, nthA